A KEGG organism pathway
Organism: Echinicola vietnamensis (Prokaryotes > Bacteria > Bacteroidota > Echinicola)
The steps and any description are KEGG's general ones. This genome's genes are matched to them by orthology.

Genes
Echvi_1270: DNA polymerase III, alpha subunit (gram-positive type) [K02342; EC 2.7.7.7]
Echvi_2564: exonuclease, DNA polymerase III, epsilon subunit family [K02342; EC 2.7.7.7]
Echvi_3818: DNA polymerase III epsilon subunit-like 3'-5' exonuclease [K02342; EC 2.7.7.7]
Echvi_2020: DNA-directed DNA polymerase III PolC [K02337; EC 2.7.7.7]
Echvi_1741: DNA polymerase III, gamma/tau subunit [K02341; EC 2.7.7.7]
Echvi_3475: DNA polymerase III, delta subunit [K02340; EC 2.7.7.7]
Echvi_0297: DNA polymerase III, beta subunit [K02338; EC 2.7.7.7]
Echvi_2948: replicative DNA helicase [K02314; EC 5.6.2.3]
Echvi_3384: DNA primase, catalytic core [K02316; EC 2.7.7.101]
Echvi_1247: single stranded DNA-binding protein [K03111]
Echvi_3140: single stranded DNA-binding protein [K03111]
Echvi_3877: single stranded DNA-binding protein [K03111]
Echvi_1813: ribonuclease HI [K03469; EC 3.1.26.4]
Echvi_2417: ribonuclease HII [K03470; EC 3.1.26.4]
Echvi_1032: DNA polymerase I [K02335; EC 2.7.7.7]
Echvi_3957: DNA ligase, NAD-dependent [K01972; EC 6.5.1.2]

The pathway described above: DNA replication - Echinicola vietnamensis
KEGG pathway evi03030
Class: Genetic Information Processing > Replication and repair
